Organism: Leucobacter luti. Proteins placed by automatic annotation (unreviewed entries).

Sub-pathway: NH(3) and pyruvate from L-alanine
Step 1 of 1: alanine dehydrogenase (EC 1.4.1.1). Genes: EV139_0554 (A0A4Q7U5B7), EDF62_2072 (A0A4R6RYV8)
  L-alanine + NAD(+) + H2O = pyruvate + NH4(+) + NADH + H(+) [RHEA:18405]

Pathway: L-alanine degradation via dehydrogenase pathway (amino-acid degradation) in Leucobacter luti.
